Pectin degradation in Beta vulgaris subsp. vulgaris

Class: Glycan metabolism. Proteins placed by automatic annotation (unreviewed entries).

Sub-pathway: 2-dehydro-3-deoxy-D-gluconate from pectin
Step 1 of 5: pectinesterase (EC 3.1.1.11). Genes: BVRB_006830 (A0A0J8B3A2), BVRB_001920 (A0A0J8B573), BVRB_009310 (A0A0J8B610), BVRB_006820 (A0A0J8B6P7), BVRB_001930 (A0A0J8B8I7), BVRB_5g123090 (A0A0J8B983), BVRB_3g070390 (A0A0J8BCN4), BVRB_1g020730 (A0A0J8BEJ9), BVRB_4g076030 (A0A0J8CL84), BVRB_3g055940 (A0A0J8CQP8), BVRB_3g056010 (A0A0J8CV34)
  [(1->4)-alpha-D-galacturonosyl methyl ester](n) + n H2O = [(1->4)-alpha-D-galacturonosyl](n) + n methanol + n H(+) [RHEA:22380]

Not placed at a step:
Other members. Genes: BVRB_7g179150 (A0A0J8B740), BVRB_3g065730 (A0A0J8CM63), BVRB_4g076050 (A0A0J8CQG8), BVRB_001910 (A0A0J8DZ26)
